beta-Alanine metabolism - Rhodoferax sediminis CHu59-6-5
KEGG pathway rhf00410
Organism: Rhodoferax sediminis CHu59-6-5 (Prokaryotes > Bacteria > Betaproteobacteria > Rhodoferax)
The steps and any description are KEGG's general ones. This genome's genes are matched to them by orthology.
Class: Metabolism > Metabolism of other amino acids

Pyrimidine degradation, uracil => beta-alanine, thymine => 3-aminoisobutanoate (module M00046, complete in this genome):
1. Uracil <=> 5,6-Dihydrouracil. 5,6-Dihydrouracil + NAD+ <=> Uracil + NADH + H+ (R00977, EC 1.3.1.1). Catalysed by dihydropyrimidine dehydrogenase (NAD+) subunit PreT: EUB48_01590; dihydropyrimidine dehydrogenase (NAD+) subunit PreA: preA (EUB48_01595).
2. 5,6-Dihydrouracil <=> 3-Ureidopropionate. 5,6-Dihydrouracil + H2O <=> 3-Ureidopropionate (R02269, EC 3.5.2.2). Catalysed by dihydropyrimidinase: hydA (EUB48_01605), hydA (EUB48_20760).
3. 3-Ureidopropionate <=> beta-Alanine. 3-Ureidopropionate + H2O <=> beta-Alanine + CO2 + Ammonia (R00905, EC 3.5.1.6). Catalysed by beta-ureidopropionase / N-carbamoyl-L-amino-acid hydrolase: EUB48_01610, uraD (EUB48_17205).
4. New starting compound: Thymine => (R)-5,6-Dihydrothymine. (R)-5,6-Dihydrothymine + NAD+ <=> Thymine + NADH + H+ (R11026, EC 1.3.1.1). Catalysed by dihydropyrimidine dehydrogenase (NAD+) subunit PreT: EUB48_01590; dihydropyrimidine dehydrogenase (NAD+) subunit PreA: preA.
5. (R)-5,6-Dihydrothymine => (R)-3-Ureidoisobutyrate. (R)-5,6-Dihydrothymine + H2O <=> (R)-3-Ureidoisobutyrate (R03055, EC 3.5.2.2). Catalysed by dihydropyrimidinase: hydA.
6. (R)-3-Ureidoisobutyrate => (R)-3-Amino-2-methylpropanoate. (R)-3-Ureidoisobutyrate + H2O <=> (R)-3-Amino-2-methylpropanoate + CO2 + Ammonia (R04666, EC 3.5.1.6). Catalysed by beta-ureidopropionase / N-carbamoyl-L-amino-acid hydrolase: EUB48_01610, uraD.

Further reactions:
  Propanoyl-CoA <=> Propenoyl-CoA. Electron-transferring flavoprotein + Propanoyl-CoA <=> Reduced electron-transferring flavoprotein + Propenoyl-CoA (R04432, EC 1.3.8.1). Catalysed by butyryl-CoA dehydrogenase: EUB48_02025.
  Propenoyl-CoA <=> 3-Hydroxypropionyl-CoA. 3-Hydroxypropionyl-CoA <=> Propenoyl-CoA + H2O (R03045, EC 4.2.1.17). Catalysed by enoyl-CoA hydratase: EUB48_18165; 3-hydroxyacyl-CoA dehydrogenase / enoyl-CoA hydratase / 3-hydroxybutyryl-CoA epimerase: EUB48_11275.
  3-Oxopropanoate => Acetyl-CoA. 3-Oxopropanoate + CoA + NAD+ <=> Acetyl-CoA + CO2 + NADH + H+ (R00705, EC 1.2.1.18, 1.2.1.27). Catalysed by malonate-semialdehyde dehydrogenase (acetylating) / methylmalonate-semialdehyde dehydrogenase: EUB48_01580, EUB48_20360.
  3-Oxopropanoate => Acetyl-CoA. 3-Oxopropanoate + CoA + NADP+ <=> Acetyl-CoA + CO2 + NADPH + H+ (R00706, EC 1.2.1.18). Catalysed by malonate-semialdehyde dehydrogenase (acetylating) / methylmalonate-semialdehyde dehydrogenase: EUB48_01580, EUB48_20360.
  3-Oxopropanoate <=> beta-Alanine. L-Alanine + 3-Oxopropanoate <=> Pyruvate + beta-Alanine (R00907, EC 2.6.1.18). Catalysed by beta-alanine--pyruvate transaminase: EUB48_01575.
  beta-Alanine => Pantothenate. ATP + (R)-Pantoate + beta-Alanine <=> AMP + Diphosphate + Pantothenate (R02473, EC 6.3.2.1). Catalysed by pantoate--beta-alanine ligase: EUB48_12575, EUB48_15435.
  L-Aspartate => beta-Alanine. L-Aspartate <=> beta-Alanine + CO2 (R00489, EC 4.1.1.11). Catalysed by aspartate 1-decarboxylase: EUB48_12545, EUB48_15465.
  Malonyl-CoA => Acetyl-CoA. Malonyl-CoA <=> Acetyl-CoA + CO2 (R00233, EC 4.1.1.9). Catalysed by malonyl-CoA decarboxylase: EUB48_08425.
  3-Aminopropanal => beta-Alanine. 3-Aminopropanal + NAD+ + H2O <=> beta-Alanine + NADH + H+ (R00904, EC 1.2.1.3). Catalysed by aldehyde dehydrogenase (NAD+): EUB48_09645, EUB48_15895.
  4-Aminobutyraldehyde => 4-Aminobutanoate. 4-Aminobutyraldehyde + NAD+ + H2O <=> 4-Aminobutanoate + NADH + H+ (R02549, EC 1.2.1.3). Catalysed by aldehyde dehydrogenase (NAD+): EUB48_09645, EUB48_15895.

Modules complete in this genome:
  Pyrimidine degradation, uracil => beta-alanine, thymine => 3-aminoisobutanoate (M00046)
